Hydrogen sulfide biosynthesis in Nitrincola tapanii

Class: Sulfur metabolism. Proteins placed by automatic annotation (unreviewed entries).

Sub-pathway: sulfite from sulfate
Step 1 of 3: sulfate adenylyltransferase (EC 2.7.7.4). Genes: cysN (E1H14_04510, A0A5A9W3E9), cysD (E1H14_04515, A0A5A9W3J9)
  sulfate + ATP + H(+) = adenosine 5'-phosphosulfate + diphosphate [RHEA:18133]
Step 1 of 3: sulfate adenylyltransferase (EC 2.7.7.4); adenylyl-sulfate kinase (EC 2.7.1.25). Genes: cysN (E1H14_08915, A0A5A9W1D5)
  sulfate + ATP + H(+) = adenosine 5'-phosphosulfate + diphosphate [RHEA:18133]
  adenosine 5'-phosphosulfate + ATP = 3'-phosphoadenylyl sulfate + ADP + H(+) [RHEA:24152]
